Organism: Durio zibethinus
Source: MapMan bin assignment (PLAZA 5.0)

SKP1-CUL1-FBX (SCF) E3 ligase (132):
Duzib133G0978, Duzib170G0954, Duzib147G0334, Duzib248G0120, Duzib187G0279, Duzib260G0007, Duzib138G0506, Duzib235G1119, Duzib147G1348, Duzib187G0856, Duzib205G1984, Duzib093G1543, Duzib151G0315, Duzib264G0923, Duzib138G1934, Duzib211G0616, Duzib192G0692, Duzib168G0432, Duzib106G1914, Duzib093G0827, Duzib264G1192, Duzib187G0153, Duzib068G1250, Duzib138G0181, Duzib133G0733,
Duzib132G1197, Duzib041G0499, Duzib168G2078, Duzib151G0035, Duzib041G0121, Duzib170G0084, Duzib268G0983, Duzib132G0146, Duzib168G0794, Duzib268G1818, Duzib116G0234, Duzib264G0540, Duzib116G0945, Duzib147G0099, Duzib084G0050, Duzib264G1203, Duzib133G0161, Duzib093G0829, Duzib211G0021, Duzib212G0784, Duzib093G1441, Duzib151G0191, Duzib150G0226, Duzib187G0360, Duzib151G0437,
Duzib192G0528, Duzib268G1639, Duzib268G1183, Duzib212G0788, Duzib264G0687, Duzib168G1203, Duzib133G1097, Duzib132G1078, Duzib268G0143, Duzib213G0721, Duzib192G0105, Duzib268G0526, Duzib192G0121, Duzib177G0079, Duzib093G1881, Duzib041G0359, Duzib114G0800, Duzib106G0631, Duzib168G1589, Duzib138G0741, Duzib160G0463, Duzib147G0216, Duzib106G1864, Duzib116G0512, Duzib084G0959,
Duzib168G1340, Duzib068G1443, Duzib168G0318, Duzib132G0383, Duzib106G1051, Duzib251G0105, Duzib147G0526, Duzib235G0500, Duzib128G0592, Duzib138G1795, Duzib268G1653, Duzib138G0864, Duzib248G1198, Duzib093G0816, Duzib132G0895, Duzib205G1086, Duzib133G0367, Duzib160G0608, Duzib147G0121, Duzib128G0282, Duzib052G1228, Duzib106G1385, Duzib213G0407, Duzib093G1514, Duzib160G0394,
Duzib212G0937, Duzib084G1112, Duzib268G0341, Duzib268G1877, Duzib138G0518, Duzib268G1516, Duzib138G1905, Duzib106G1805, Duzib138G0995, Duzib041G0040, Duzib168G1449, Duzib147G1106, Duzib235G1009, Duzib147G0316, Duzib093G0298, Duzib235G0395, Duzib084G0716, Duzib151G0963, Duzib187G1132, Duzib205G0695, Duzib264G1188, Duzib205G0577, Duzib150G0616, Duzib093G0359, Duzib168G1363,
Duzib116G0834, Duzib211G0471, Duzib268G1887, Duzib133G0151, Duzib235G1058, Duzib192G0569, Duzib114G0858

CUL3-BTB E3 ligase (55):
Duzib128G0784, Duzib084G0568, Duzib168G2037, Duzib264G0971, Duzib187G1517, Duzib187G1313, Duzib248G1411, Duzib128G1634, Duzib177G0282, Duzib132G1054, Duzib268G1656, Duzib133G1496, Duzib133G1386, Duzib187G1263, Duzib248G0988, Duzib147G1470, Duzib147G0695, Duzib114G0966, Duzib205G0027, Duzib211G0679, Duzib133G0646, Duzib138G1477, Duzib151G1100, Duzib116G0306, Duzib068G0640,
Duzib106G0952, Duzib251G0892, Duzib213G0142, Duzib093G0090, Duzib093G0471, Duzib212G0612, Duzib187G1778, Duzib151G0765, Duzib114G0585, Duzib106G0339, Duzib168G0305, Duzib251G0138, Duzib138G1313, Duzib068G0506, Duzib268G1441, Duzib138G1084, Duzib132G0745, Duzib116G0071, Duzib248G1286, Duzib264G0830, Duzib205G0478, Duzib041G0733, Duzib128G1589, Duzib147G1336, Duzib138G1757,
Duzib106G1806, Duzib268G0083, Duzib133G0916, Duzib093G1312, Duzib248G0007

CUL4-DDB1 E3 ligase (18):
Duzib052G0063, Duzib068G0020, Duzib093G2117, Duzib132G0117, Duzib132G1150, Duzib133G1169, Duzib138G0738, Duzib138G1612, Duzib160G0253, Duzib160G0315, Duzib170G0222, Duzib205G0698, Duzib213G0513, Duzib235G0530, Duzib248G0624, Duzib248G1218, Duzib248G1499, Duzib268G1876

MapMan bin: Protein homeostasis > ubiquitin-proteasome system > ubiquitin-fold protein conjugation > Cullin-based ubiquitylation complexes
Identifier: 19.2.2.8
Parent bin: Protein homeostasis > ubiquitin-proteasome system > ubiquitin-fold protein conjugation
Child terms with annotated genes: Protein homeostasis > ubiquitin-proteasome system > ubiquitin-fold protein conjugation > Cullin-based ubiquitylation complexes > SKP1-CUL1-FBX (SCF) E3 ubiquitin ligase complexes (132); Protein homeostasis > ubiquitin-proteasome system > ubiquitin-fold protein conjugation > Cullin-based ubiquitylation complexes > CUL3-BTB E3 ubiquitin ligase complexes (55); Protein homeostasis > ubiquitin-proteasome system > ubiquitin-fold protein conjugation > Cullin-based ubiquitylation complexes > CUL4-DDB1 E3 ubiquitin ligase complexes (18)
